# A0A8I5Y9S1
Organism: Rattus norvegicus (translated from human by orthology)
Evidence: text mining, prediction, high-throughput screens or automatic expansion of pathway diagrams; not curated as such by hand
Identifier: A0A8I5Y9S1

Text-mined or predicted regulation:
- Transcription factors without a cited paper, each regulates transcription of A0A8I5Y9S1: A0A8I5ZMQ8, Egr1, Ets1, Fos, Tal1, Tfap2c [PAZAR, DoRothEA confidence D]